Organism: Oryza punctata
Source: OpunctataCyc enzyme list, placed on PMN pathways by enzyme name (computationally predicted pathway/genome database)

Reaction steps:
1. D-myo-inositol (1,3,4)-trisphosphate + ATP => H+ + D-myo-inositol (1,3,4,6)-tetrakisphosphate + ADP (EC 2.7.1.159)
   enzyme: inositol 1,3,4-triphosphate 6 kinase, encoded by OPUNC09G15050, OPUNC10G00230, OPUNC02G14440, OPUNC10G17990, OPUNC03G09010, OPUNC03G29770
2. D-myo-inositol (1,3,4,6)-tetrakisphosphate + ATP => H+ + D-myo-inositol 1,3,4,5,6-pentakisphosphate + ADP (EC 2.7.1.140)
   enzyme: inositol 1,3,4,6-tetrakisphosphate 5-kinase, encoded by OPUNC02G16670
3. D-myo-inositol (1,3,4)-trisphosphate + ATP => H+ + D-myo-inositol (1,3,4,5)-tetrakisphosphate + ADP (EC 2.7.1.159)
   enzyme: myo-inositol polyphosphate kinase, encoded by OPUNC09G15050, OPUNC10G00230, OPUNC02G14440, OPUNC10G17990, OPUNC03G09010, OPUNC03G29770
4. D-myo-inositol (1,3,4,5)-tetrakisphosphate + ATP => H+ + D-myo-inositol 1,3,4,5,6-pentakisphosphate + ADP (EC 2.7.1.151)
   no enzyme is linked to this step in the database
5. ATP + D-myo-inositol 1,3,4,5,6-pentakisphosphate => ADP + phytate + H+ (EC 2.7.1.158)
   enzyme: inositol-1,3,4,5,6-pentakisphosphate 2-kinase, encoded by OPUNC04G25850
   follows step 2

Genes (8): OPUNC09G15050, OPUNC10G00230, OPUNC02G14440, OPUNC10G17990, OPUNC03G09010, OPUNC03G29770, OPUNC02G16670, OPUNC04G25850

This is the pathway 1D-myo-inositol hexakisphosphate biosynthesis V (from Ins(1,3,4)P3)

Identifier: PWY-6554
Synonyms: phytate biosynthesis
Pathway class: Phytate Biosynthesis
Linked pathways: phytate -> inositol diphosphates biosynthesis
Evidence in the reference record: computational

Summary (from the reference record of this pathway):
Summary from MetaCyc: General Background 1D-myo-inositol 1,2,3,4,5,6-hexakisphosphate (phytate, phytic acid) is one of the most prevalent forms of phosphorylated inositols in the eukaryotic cell, with a total concentration of 15-100 μM [PMID 3426614, 1684044, 8435066]. It's cellular distribution is not completely known - some of it is soluble, some is "wall-papered" around membranes, while some is bound to proteins [PMID 9838040]. In plant seeds, large amount of phytate are complexed with cations and deposited as globular inclusions in membrane-bound storage bodies [PMID 15700415]. The compound has been proposed to have a number of signaling roles, including regulation of insulin exocytosis [PMID 9114007], regulation of nuclear mRNA export [PMID 10390371, 10683435], binding of the clathrin assembly proteins AP2 and AP3 [PMID 1849645, 1371119], inhibition of clathrin cage assembly [PMID 7814377, 7829485], and inhibition of serine and threonine protein phosphatases that are thought to regulate L-type Ca2+ channels [PMID 9334307]. About This Pathway In plant cells phytate serves as a storage form of myo-inositol, phosphate and mineral nutrients for utilization during seed germination and seedling growth. It is deposited within single-membrane storage organelles referred to as protein bodies and is usually present as mixed complexes with different cations, including K+, Mg2+, Ca2+, Fe2+, and Zn2+, known as phytin [PMID 11590064, 8744268]. Although phytin only makes up about 1% of the seed weight, it may contain up to 80% of the total seed phosphorus [PMID 15700415]. Phytate is also present in other plant tissues and organs such as pollen, roots, tuber and turions in smaller quantities [PMID 14568069]. One phytate biosynthetic pathway found in plants proceeds from D-myo-inositol (1,4,5)-trisphosphate (produced by phospholipase C) as described in 1D-myo-inositol hexakisphosphate biosynthesis I (from Ins(1,4,5)P3) by a series of successive phosphorylations carried out by only two enzymes. A second, indirect pathway, has been suggested to occur via D-myo-inositol (1,3,4)-trisphosphate. The pathway is indirect because D-myo-inositol (1,3,4)-trisphosphate itself is produced from D-myo-inositol (1,4,5)-trisphosphate (see D-myo-inositol (1,3,4)-trisphosphate biosynthesis). However, once formed, D-myo-inositol (1,3,4)-trisphosphate can be phosphorylated by inositol-tetrakisphosphate 1-kinase [multifunctional] (AT5G16760.1), an enzyme that does not recognize D-myo-inositol (1,4,5)-trisphosphate as substrate [PMID 14568069]. The products of AT5G16760.1 are then phosphorylated further by the same enzymes used in 1D-myo-inositol hexakisphosphate biosynthesis I (from Ins(1,4,5)P3).
